One subsystem of EMBL GEMs Gemmata obscuriglobus UQM 2246, a genome-scale metabolic model of Gemmata obscuriglobus UQM 2246: 25 reactions and 26 genes.
The model file names no subsystems; reactions are grouped by the subsystem or pathway that their identifiers have in BiGG, VMH, KEGG or MetaCyc, so a group may be only a fragment of its pathway.

- L-Aspartate + GTP + IMP => N6-(1,2-Dicarboxyethyl)-AMP + GDP + 2 H+ + Phosphate in the cytosol. Adenylosuccinate synthase (EC 6.3.4.4), encoded by WP_010047034.1.
- N6-(1,2-Dicarboxyethyl)-AMP <=> AMP + Fumarate in the cytosol. Adenylsuccinate lyase (EC 4.3.2.2), encoded by WP_010049402.1.
- (S)-2-[5-Amino-1-(5-phospho-D-ribosyl)imidazole-4-carboxamido]succinate <=> 5-Amino-1-(5-Phospho-D-ribosyl)imidazole-4-carboxamide + Fumarate in the cytosol. Adenylosuccinate lyase (EC 4.3.2.2), encoded by WP_010049402.1.
- 10-Formyltetrahydrofolate + 5-Amino-1-(5-Phospho-D-ribosyl)imidazole-4-carboxamide <=> 5-Formamido-1-(5-phospho-D-ribosyl)imidazole-4-carboxamide + 5,6,7,8-Tetrahydrofolate in the cytosol. Phosphoribosylaminoimidazolecarboxamide formyltransferase (EC 2.1.2.3), encoded by WP_010050174.1.
- H2O + IMP <=> 5-Formamido-1-(5-phospho-D-ribosyl)imidazole-4-carboxamide in the cytosol. IMP cyclohydrolase (EC 3.5.4.10), encoded by WP_010050174.1.
- 10-Formyltetrahydrofolate + N1-(5-Phospho-D-ribosyl)glycinamide <=> N2-Formyl-N1-(5-phospho-D-ribosyl)glycinamide + H+ + 5,6,7,8-Tetrahydrofolate in the cytosol. Phosphoribosylglycinamide formyltransferase (EC 2.1.2.2), encoded by WP_010044007.1.
- ATP + N2-Formyl-N1-(5-phospho-D-ribosyl)glycinamide + L-Glutamine + H2O => ADP + 2-(Formamido)-N1-(5-phospho-D-ribosyl)acetamidine + L-Glutamate + H+ + Phosphate in the cytosol. Phosphoribosylformylglycinamidine synthase (EC 6.3.5.3), encoded by WP_010043343.1 or (WP_010048203.1 and WP_010051077.1).
- ATP + 2-(Formamido)-N1-(5-phospho-D-ribosyl)acetamidine => ADP + 5-amino-1-(5-phospho-D-ribosyl)imidazole + 2 H+ + Phosphate in the cytosol. Phosphoribosylaminoimidazole synthase (EC 6.3.3.1), encoded by WP_010051260.1.
- 5-amino-1-(5-phospho-D-ribosyl)imidazole + ATP + Bicarbonate => 5-phosphoribosyl-5-carboxyaminoimidazole + ADP + H+ + Phosphate in the cytosol. Phosphoribosylaminoimidazole carboxylase (EC 6.3.4.18), encoded by WP_010050245.1.
- 5-amino-1-(5-phospho-D-ribosyl)imidazole-4-carboxylate <=> 5-phosphoribosyl-5-carboxyaminoimidazole in the cytosol. Phosphoribosylaminoimidazole carboxylase (mutase rxn) (EC 5.4.99.18), encoded by WP_010050245.1 or WP_010052236.1.
- L-Aspartate + Carbamoyl phosphate => N-Carbamoyl-L-aspartate + H+ + Phosphate in the cytosol. Aspartate carbamoyltransferase (EC 2.1.3.2), encoded by WP_010048936.1.
- (S)-Dihydroorotate + H2O <=> N-Carbamoyl-L-aspartate + H+ in the cytosol. Dihydroorotase (EC 3.5.2.3), encoded by WP_010042275.1 or WP_010046058.1.
- ATP + L-Glutamine + H2O + UTP => ADP + CTP + L-Glutamate + 2 H+ + Phosphate in the cytosol. CTP synthase (glutamine) (EC 6.3.4.2), encoded by WP_010045512.1.
- (S)-Dihydroorotate + Ubiquinone-8 => Orotate + Ubiquinol-8 in the cytosol. Dihydoorotic acid dehydrogenase (quinone8), encoded by WP_010047271.1.
- Orotidine 5'-phosphate + Diphosphate <=> Orotate + 5-Phospho-alpha-D-ribose 1-diphosphate in the cytosol. Orotate phosphoribosyltransferase (EC 2.4.2.10), encoded by WP_010048995.1.
- L-Glutamine + H2O + 5-Phospho-alpha-D-ribose 1-diphosphate => L-Glutamate + Diphosphate + 5-Phospho-beta-D-ribosylamine in the cytosol. Glutamine phosphoribosyldiphosphate amidotransferase (EC 2.4.2.14), encoded by WP_010042607.1.
- ATP + Glycine + 5-Phospho-beta-D-ribosylamine <=> ADP + N1-(5-Phospho-D-ribosyl)glycinamide + H+ + Phosphate in the cytosol. Phosphoribosylglycinamide synthase (EC 6.3.4.13), encoded by WP_010038709.1.
- (S)-Dihydroorotate + Menaquinone 8 => Menaquinol 8 + Orotate in the cytosol. Dihydroorotic acid (menaquinone-8), encoded by WP_010047271.1 or (WP_010039714.1 and WP_010044826.1).
- (S)-Dihydroorotate + O2 => Hydrogen peroxide + Orotate in the cytosol. Dihydoorotic acid dehydrogenase  irreversible (EC 1.3.99.11), encoded by WP_010047271.1.
- H2O + IMP + NAD+ => H+ + NADH + Xanthosine 5'-phosphate in the cytosol. IMP dehydrogenase (EC 1.1.1.205), encoded by WP_010038729.1 or WP_010046202.1.
- ATP + Ammonium + Xanthosine 5'-phosphate => AMP + GMP + 2 H+ + Diphosphate in the cytosol. GMP synthase (EC 6.3.5.2), encoded by WP_010052924.1.
- DATP + GMP <=> DADP + GDP in the cytosol. Guanylate kinase  GMPdATP (EC 2.7.4.8), encoded by WP_010047587.1.
- ATP + L-Glutamine + H2O + Xanthosine 5'-phosphate => AMP + L-Glutamate + GMP + 2 H+ + Diphosphate in the cytosol. GMP synthase (EC 6.3.5.2), encoded by WP_010052924.1.
- H+ + Orotidine 5'-phosphate => CO2 + UMP in the cytosol. Orotidine-5'-phosphate decarboxylase (EC 4.1.1.23), encoded by WP_010041143.1.
- 5-amino-1-(5-phospho-D-ribosyl)imidazole-4-carboxylate + L-Aspartate + ATP => (S)-2-[5-Amino-1-(5-phospho-D-ribosyl)imidazole-4-carboxamido]succinate + ADP + H+ + Phosphate in the cytosol. Phosphoribosylaminoimidazolesuccinocarboxamide synthase (EC 6.3.2.6), encoded by WP_010051663.1.

Genes: WP_010049402.1, WP_010047034.1, WP_010050174.1, WP_010050245.1, WP_010052236.1, WP_010048936.1, WP_010045512.1, WP_010047271.1, WP_010039714.1, WP_010044826.1, WP_010042275.1, WP_010046058.1, WP_010044007.1, WP_010047587.1, WP_010042607.1, WP_010052924.1, WP_010038729.1, WP_010046202.1, WP_010041143.1, WP_010048995.1, WP_010038709.1, WP_010051260.1, WP_010051663.1, WP_010043343.1, WP_010048203.1, WP_010051077.1

Subsystem: Purine and Pyrimidine Biosynthesis